# Cysteine and methionine metabolism - Ochrobactrum quorumnocens
KEGG pathway och00270
Organism: Ochrobactrum quorumnocens (Prokaryotes > Bacteria > Alphaproteobacteria > Ochrobactrum)
The steps and any description are KEGG's general ones. This genome's genes are matched to them by orthology.
Class: Metabolism > Amino acid metabolism

[Cysteine biosynthesis, serine => cysteine (module M00021, complete in this genome)]
Step 1: L-Serine <=> O-Acetyl-L-serine. L-Serine + Acetyl-CoA <=> O-Acetyl-L-serine + CoA (R00586, EC 2.3.1.30). Catalysed by serine O-acetyltransferase: cysE (CES85_1404).
Step 2: O-Acetyl-L-serine + Hydrogen sulfide => L-Cysteine. O-Acetyl-L-serine + Hydrogen sulfide <=> L-Cysteine + Acetate (R00897, EC 2.5.1.47). Catalysed by cysteine synthase: cysK (CES85_2416), CES85_4296, CES85_1175.

[Methionine biosynthesis, aspartate => homoserine => methionine (module M00017, partly present)]
Step 1: L-Aspartate => 4-Phospho-L-aspartate. ATP + L-Aspartate <=> ADP + 4-Phospho-L-aspartate (R00480, EC 2.7.2.4). Catalysed by aspartate kinase: CES85_2393.
Step 2: 4-Phospho-L-aspartate => L-Aspartate 4-semialdehyde. L-Aspartate 4-semialdehyde + Orthophosphate + NADP+ <=> 4-Phospho-L-aspartate + NADPH + H+ (R02291, EC 1.2.1.11). Catalysed by aspartate-semialdehyde dehydrogenase: asd (CES85_5071).
Step 3: L-Aspartate 4-semialdehyde <=> L-Homoserine. L-Homoserine + NAD+ <=> L-Aspartate 4-semialdehyde + NADH + H+ (R01773, EC 1.1.1.3). Catalysed by homoserine dehydrogenase: CES85_1413, CES85_2289. Alternatively: L-Homoserine + NADP+ <=> L-Aspartate 4-semialdehyde + NADPH + H+ (R01775, EC 1.1.1.3). Catalysed by homoserine dehydrogenase: CES85_1413, CES85_2289.
Step 4: L-Homoserine <=> O-Succinyl-L-homoserine. Succinyl-CoA + L-Homoserine <=> CoA + O-Succinyl-L-homoserine (R01777, EC 2.3.1.46). Catalysed by homoserine O-succinyltransferase/O-acetyltransferase: metA (CES85_4210).
Step 5: O-Succinyl-L-homoserine => L-Cystathionine. Reaction R03260. No gene is listed for this step.
Step 6: From the product of step 3: L-Homoserine => O-Phospho-L-homoserine. Reaction R01771. No gene is listed for this step.
Step 7: O-Phospho-L-homoserine => L-Cystathionine. Reaction R13363. No gene is listed for this step.
Step 8: L-Cystathionine => L-Homocysteine. L-Cystathionine + H2O <=> L-Homocysteine + Ammonia + Pyruvate (R01286, EC 4.4.1.13). Catalysed by cysteine-S-conjugate beta-lyase: metC (CES85_0766).
Step 9: L-Homocysteine => L-Methionine. 5-Methyltetrahydrofolate + L-Homocysteine <=> Tetrahydrofolate + L-Methionine (R00946, EC 2.1.1.13). Catalysed by 5-methyltetrahydrofolate--homocysteine methyltransferase: metH (CES85_0206). Alternatively: 5-Methyltetrahydropteroyltri-L-glutamate + L-Homocysteine <=> Tetrahydropteroyltri-L-glutamate + L-Methionine (R04405, EC 2.1.1.14). Catalysed by 5-methyltetrahydropteroyltriglutamate--homocysteine methyltransferase: metE (CES85_5296).

[Methionine degradation (module M00035, partly present)]
Step 1: L-Methionine => S-Adenosyl-L-methionine. Orthophosphate + Diphosphate + S-Adenosyl-L-methionine <=> ATP + L-Methionine + H2O (R00177, EC 2.5.1.6). Catalysed by S-adenosylmethionine synthetase: metK (CES85_2717).
Step 2: S-Adenosyl-L-methionine => S-Adenosyl-L-homocysteine. S-Adenosyl-L-methionine + DNA cytosine <=> S-Adenosyl-L-homocysteine + 5-Methylcytosine in DNA (R04858, EC 2.1.1.37). Catalysed by DNA (cytosine-5)-methyltransferase 1: CES85_4773, CES85_1668.
Step 3: S-Adenosyl-L-homocysteine => L-Homocysteine. S-Adenosyl-L-homocysteine + H2O <=> Adenosine + L-Homocysteine (R00192, EC 3.13.2.1). Catalysed by adenosylhomocysteinase: ahcY (CES85_2624).
Step 4: L-Serine + L-Homocysteine => L-Cystathionine. Reaction R01290. No gene is listed for this step.

[Further reactions]
- 5'-Methylthioadenosine => 5-Methylthio-D-ribose. 5'-Methylthioadenosine + H2O <=> Adenine + 5-Methylthio-D-ribose (R01401, EC 3.2.2.9). Catalysed by adenosylhomocysteine nucleosidase: CES85_4790.
- 5'-Methylthioadenosine => S-Methyl-5-thio-D-ribose 1-phosphate. 5'-Methylthioadenosine + Orthophosphate <=> Adenine + S-Methyl-5-thio-D-ribose 1-phosphate (R01402, EC 2.4.2.28). Catalysed by purine-nucleoside/S-methyl-5'-thioadenosine phosphorylase / adenosine deaminase: CES85_1757.
- S-Adenosyl-L-homocysteine => S-Ribosyl-L-homocysteine. S-Adenosyl-L-homocysteine + H2O <=> S-Ribosyl-L-homocysteine + Adenine (R00194, EC 3.2.2.9). Catalysed by adenosylhomocysteine nucleosidase: CES85_4790.
- L-Methionine => Methanethiol. L-Methionine + H2O <=> Methanethiol + Ammonia + 2-Oxobutanoate (R00654, EC 4.4.1.11). Catalysed by methionine-gamma-lyase: CES85_2413.
- Methanethiol => L-Methionine. O-Acetyl-L-homoserine + Methanethiol <=> L-Methionine + Acetate (R00651, EC 2.5.1.49). Catalysed by O-acetylhomoserine (thiol)-lyase: CES85_0839.
- 5'-Methylthioadenosine => 5'-S-Methyl-5'-thioinosine. 5'-Methylthioadenosine + H2O <=> 5'-S-Methyl-5'-thioinosine + Ammonia (R09660, EC 3.5.4.31). Catalysed by 5-methylthioadenosine/S-adenosylhomocysteine deaminase: CES85_4659.
- S-Inosyl-L-homocysteine => S-Adenosyl-L-homocysteine. S-Adenosyl-L-homocysteine + H2O <=> S-Inosyl-L-homocysteine + Ammonia (R00193, EC 3.5.4.28). Catalysed by 5-methylthioadenosine/S-adenosylhomocysteine deaminase: CES85_4659.
- L-Homoserine => O-Acetyl-L-homoserine. Acetyl-CoA + L-Homoserine <=> CoA + O-Acetyl-L-homoserine (R01776, EC 2.3.1.31). Catalysed by homoserine O-succinyltransferase/O-acetyltransferase: metA.
- O-Acetyl-L-homoserine => L-Homocysteine. O-Acetyl-L-homoserine + Hydrogen sulfide <=> L-Homocysteine + Acetate (R01287, EC 2.5.1.49). Catalysed by O-acetylhomoserine (thiol)-lyase: CES85_0839.
- O-Acetyl-L-homoserine => L-Homocysteine. O-Acetyl-L-homoserine + Thiosulfate + Thioredoxin + H+ <=> L-Homocysteine + Sulfite + Thioredoxin disulfide + Acetate (R02026). Catalysed by O-acetylhomoserine (thiol)-lyase: CES85_0839.
- 2-Oxobutanoate <=> (S)-2-Aminobutanoate. (S)-2-Aminobutanoate + 2-Oxoglutarate <=> 2-Oxobutanoate + L-Glutamate (R10991, EC 2.6.1.42). Catalysed by branched-chain amino acid aminotransferase: CES85_4134, ilvE (CES85_1747).
- (S)-2-Aminobutanoate => gamma-L-Glutamyl-L-2-aminobutyrate. ATP + L-Glutamate + (S)-2-Aminobutanoate <=> ADP + Orthophosphate + gamma-L-Glutamyl-L-2-aminobutyrate (R10993, EC 6.3.2.2). Catalysed by glutamate---cysteine ligase: CES85_4856.
- gamma-L-Glutamyl-L-2-aminobutyrate => Ophthalmate. ATP + gamma-L-Glutamyl-L-2-aminobutyrate + Glycine <=> ADP + Orthophosphate + Ophthalmate (R10994, EC 6.3.2.3). Catalysed by glutathione synthase: gshB (CES85_2685).
- O-Succinyl-L-homoserine => L-Homocysteine. O-Succinyl-L-homoserine + Hydrogen sulfide <=> L-Homocysteine + Succinate (R01288, EC 2.5.1.-). Catalysed by O-succinylhomoserine sulfhydrylase: metZ (CES85_0331).
- L-Cysteine <=> Pyruvate. L-Cysteine + H2O <=> Hydrogen sulfide + Pyruvate + Ammonia (R00782, EC 4.4.1.13). Catalysed by cysteine-S-conjugate beta-lyase: metC.
- 3-Sulfino-L-alanine => 3-Sulfinylpyruvate. 3-Sulfino-L-alanine + 2-Oxoglutarate <=> 3-Sulfinylpyruvate + L-Glutamate (R02619, EC 2.6.1.1). Catalysed by aspartate aminotransferase: CES85_3617, CES85_1715, CES85_3156.
- Mercaptopyruvate => Pyruvate. Mercaptopyruvate + Thioredoxin <=> Hydrogen sulfide + Pyruvate + Thioredoxin disulfide (R03105, EC 2.8.1.2). Catalysed by thiosulfate/3-mercaptopyruvate sulfurtransferase: CES85_3586, CES85_1177.
- L-Cysteine <=> Mercaptopyruvate. L-Cysteine + 2-Oxoglutarate <=> Mercaptopyruvate + Glutamate (R00896, EC 2.6.1.1). Catalysed by aspartate aminotransferase: CES85_3617, CES85_1715, CES85_3156.
- L-Cysteate <=> 3-Sulfopyruvate. L-Cysteate + 2-Oxoglutarate <=> 3-Sulfopyruvate + L-Glutamate (R02433, EC 2.6.1.1). Catalysed by aspartate aminotransferase: CES85_3617, CES85_1715, CES85_3156.
- L-Cysteine <=> D-Cysteine (R00903, EC 5.1.1.10). Catalysed by amino-acid racemase: CES85_0492.
- L-Cystine => Thiocysteine. L-Cystine + H2O <=> Pyruvate + Ammonia + Thiocysteine (R02408, EC 4.4.1.13). Catalysed by cysteine-S-conjugate beta-lyase: metC.
- L-Serine => Dehydroalanine. L-Serine <=> Dehydroalanine + H2O (R00590, EC 4.3.1.17). Catalysed by L-serine dehydratase: CES85_1314.
- O-Phospho-L-serine <=> 3-Phosphonooxypyruvate. O-Phospho-L-serine + 2-Oxoglutarate <=> 3-Phosphonooxypyruvate + L-Glutamate (R04173, EC 2.6.1.52). Catalysed by phosphoserine aminotransferase: CES85_2067.
- 3-Phosphonooxypyruvate <=> 3-Phospho-D-glycerate. 3-Phospho-D-glycerate + NAD+ <=> 3-Phosphonooxypyruvate + NADH + H+ (R01513, EC 1.1.1.95). Catalysed by D-3-phosphoglycerate dehydrogenase / 2-oxoglutarate reductase: CES85_5072, CES85_3335, CES85_4681, serA (CES85_2066).
- O-Phospho-L-serine => L-Cysteine. O-Phospho-L-serine + Hydrogen sulfide <=> L-Cysteine + Orthophosphate (R07274, EC 2.5.1.47). Catalysed by cysteine synthase: cysK, CES85_4296, CES85_1175.
- (2R)-3-Sulfolactate <=> 3-Sulfopyruvate. (2R)-3-Sulfolactate + NAD+ <=> 3-Sulfopyruvate + NADH + H+ (R07136, EC 1.1.1.37). Catalysed by malate dehydrogenase: mdh (CES85_2514).

[Modules complete in this genome]
- Cysteine biosynthesis, serine => cysteine (M00021)
